XMP biosynthesis via de novo pathway in Beggiatoa alba B18LD

Class: Purine metabolism. Proteins placed by automatic annotation (unreviewed entries).

Sub-pathway: XMP from IMP
Step 1 of 1: IMP dehydrogenase (EC 1.1.1.205). Genes: guaB (BegalDRAFT_1489, I3CFI3)
  IMP + NAD(+) + H2O = XMP + NADH + H(+) [RHEA:11708]
